# Lysine biosynthesis - Campylobacter lari RM2100
KEGG pathway cla00300
Organism: Campylobacter lari RM2100 (Prokaryotes > Bacteria > Campylobacterota > Campylobacter)
Genes are placed on KEGG's reference pathway by orthology. The organism may not use every step.
Class: Metabolism > Amino acid metabolism

## Lysine biosynthesis, succinyl-DAP pathway, aspartate => lysine (module M00016, partly present)
1) L-Aspartate => 4-Phospho-L-aspartate. ATP + L-Aspartate <=> ADP + 4-Phospho-L-aspartate (R00480, EC 2.7.2.4). Catalysed by aspartate kinase: lysC (CLA_0669).
2) 4-Phospho-L-aspartate => L-Aspartate 4-semialdehyde. L-Aspartate 4-semialdehyde + Orthophosphate + NADP+ <=> 4-Phospho-L-aspartate + NADPH + H+ (R02291, EC 1.2.1.11). Catalysed by aspartate-semialdehyde dehydrogenase: asd (CLA_0527).
3) L-Aspartate 4-semialdehyde => (2S,4S)-4-Hydroxy-2,3,4,5-tetrahydrodipicolinate. L-Aspartate 4-semialdehyde + Pyruvate <=> (2S,4S)-4-Hydroxy-2,3,4,5-tetrahydrodipicolinate + H2O (R10147, EC 4.3.3.7). Catalysed by 4-hydroxy-tetrahydrodipicolinate synthase: dapA (CLA_0626).
4) (2S,4S)-4-Hydroxy-2,3,4,5-tetrahydrodipicolinate => 2,3,4,5-Tetrahydrodipicolinate. 2,3,4,5-Tetrahydrodipicolinate + NAD+ + H2O <=> (2S,4S)-4-Hydroxy-2,3,4,5-tetrahydrodipicolinate + NADH + H+ (R04198, EC 1.17.1.8). Catalysed by 4-hydroxy-tetrahydrodipicolinate reductase: dapB (CLA_1408). Alternatively: 2,3,4,5-Tetrahydrodipicolinate + NADP+ + H2O <=> (2S,4S)-4-Hydroxy-2,3,4,5-tetrahydrodipicolinate + NADPH + H+ (R04199, EC 1.17.1.8). Catalysed by 4-hydroxy-tetrahydrodipicolinate reductase: dapB.
5) 2,3,4,5-Tetrahydrodipicolinate => N-Succinyl-2-L-amino-6-oxoheptanedioate. Succinyl-CoA + 2,3,4,5-Tetrahydrodipicolinate + H2O <=> CoA + N-Succinyl-2-L-amino-6-oxoheptanedioate (R04365, EC 2.3.1.117). Catalysed by 2,3,4,5-tetrahydropyridine-2,6-dicarboxylate N-succinyltransferase: dapD (CLA_0247).
6) N-Succinyl-2-L-amino-6-oxoheptanedioate <=> N-Succinyl-LL-2,6-diaminoheptanedioate. Reaction R04475. No gene is listed for this step.
7) N-Succinyl-LL-2,6-diaminoheptanedioate => LL-2,6-Diaminoheptanedioate. N-Succinyl-LL-2,6-diaminoheptanedioate + H2O <=> Succinate + LL-2,6-Diaminoheptanedioate (R02734, EC 3.5.1.18). Catalysed by succinyl-diaminopimelate desuccinylase: dapE (CLA_1151).
8) LL-2,6-Diaminoheptanedioate <=> meso-2,6-Diaminoheptanedioate (R02735, EC 5.1.1.7). Catalysed by diaminopimelate epimerase: dapF (CLA_0054).
9) meso-2,6-Diaminoheptanedioate => L-Lysine. meso-2,6-Diaminoheptanedioate <=> L-Lysine + CO2 (R00451, EC 4.1.1.20). Catalysed by diaminopimelate decarboxylase: lysA (CLA_1361).

## Further reactions
* meso-2,6-Diaminoheptanedioate => UDP-N-acetylmuramoyl-L-alanyl-gamma-D-glutamyl-meso-2,6-diaminopimelate. ATP + UDP-N-acetylmuramoyl-L-alanyl-D-glutamate + meso-2,6-Diaminoheptanedioate <=> ADP + Orthophosphate + UDP-N-acetylmuramoyl-L-alanyl-gamma-D-glutamyl-meso-2,6-diaminopimelate (R02788, EC 6.3.2.13). Catalysed by UDP-N-acetylmuramoyl-L-alanyl-D-glutamate--2,6-diaminopimelate ligase: murE (CLA_0112).
* UDP-N-acetylmuramoyl-L-alanyl-gamma-D-glutamyl-meso-2,6-diaminopimelate => UDP-N-acetylmuramoyl-L-alanyl-D-glutamyl-6-carboxy-L-lysyl-D-alanyl-D-alanine. ATP + UDP-N-acetylmuramoyl-L-alanyl-gamma-D-glutamyl-meso-2,6-diaminopimelate + D-Alanyl-D-alanine <=> ADP + Orthophosphate + UDP-N-acetylmuramoyl-L-alanyl-D-glutamyl-6-carboxy-L-lysyl-D-alanyl-D-alanine (R04617, EC 6.3.2.10). Catalysed by UDP-N-acetylmuramoyl-tripeptide--D-alanyl-D-alanine ligase: murF (CLA_0637).
* L-Homoserine <=> L-Aspartate 4-semialdehyde. L-Homoserine + NAD+ <=> L-Aspartate 4-semialdehyde + NADH + H+ (R01773, EC 1.1.1.3). Catalysed by homoserine dehydrogenase: hom (CLA_1413).
* L-Homoserine <=> L-Aspartate 4-semialdehyde. L-Homoserine + NADP+ <=> L-Aspartate 4-semialdehyde + NADPH + H+ (R01775, EC 1.1.1.3). Catalysed by homoserine dehydrogenase: hom.
